L-methionine biosynthesis via de novo pathway in Vibrio genomosp. F10

Class: Amino-acid biosynthesis. Proteins placed by automatic annotation (unreviewed entries).

Sub-pathway: L-homoserine from L-aspartate
Step 1 of 3: aspartate kinase (EC 2.7.2.4). Genes: A6E14_09435 (A0A1B9QZ60), A6E14_05715 (A0A1B9R1X7)
  L-aspartate + ATP = 4-phospho-L-aspartate + ADP [RHEA:23776]
Step 1 of 3: aspartate kinase (EC 2.7.2.4); homoserine dehydrogenase (EC 1.1.1.3). Genes: A6E14_03695 (A0A1B9QQW1), A6E14_06980 (A0A1B9R145)
  L-aspartate + ATP = 4-phospho-L-aspartate + ADP [RHEA:23776]
  L-homoserine + NAD(+) = L-aspartate 4-semialdehyde + NADH + H(+) [RHEA:15757]
  L-homoserine + NADP(+) = L-aspartate 4-semialdehyde + NADPH + H(+) [RHEA:15761]
Step 2 of 3: aspartate-semialdehyde dehydrogenase (EC 1.2.1.11). Genes: asd (A6E14_10945, A0A1B9QY76), asd (A6E14_05670, A0A1B9R1K6)
  L-aspartate 4-semialdehyde + phosphate + NADP(+) = 4-phospho-L-aspartate + NADPH + H(+) [RHEA:24284]

Sub-pathway: L-methionine from L-homocysteine (MetE route)
Step 1 of 1: 5-methyltetrahydropteroyltriglutamate--homocysteine S-methyltransferase (EC 2.1.1.14). Genes: metE (A6E14_08655, A0A1B9QZY8)
  5-methyltetrahydropteroyltri-L-glutamate + L-homocysteine = tetrahydropteroyltri-L-glutamate + L-methionine [RHEA:21196]

Sub-pathway: L-methionine from L-homocysteine (MetH route)
Step 1 of 1: methionine synthase (EC 2.1.1.13). Genes: A6E14_16620 (A0A1B9QQV2)
  (6S)-5-methyl-5,6,7,8-tetrahydrofolate + L-homocysteine = (6S)-5,6,7,8-tetrahydrofolate + L-methionine [RHEA:11172]

Sub-pathway: O-succinyl-L-homoserine from L-homoserine
Step 1 of 1: homoserine O-succinyltransferase (EC 2.3.1.46). Genes: metAS (A6E14_07795, A0A1B9R078)
  L-homoserine + succinyl-CoA = O-succinyl-L-homoserine + CoA [RHEA:22008]
